Protein modification > targeting peptide maturation > endomembrane system > gamma secretase complex > component PEN2
Schrenkiella parvula, MapMan bin assignment (PLAZA 5.0)

Identifier: 18.11.1.5.3
Parent bin: Protein modification > targeting peptide maturation > endomembrane system > gamma secretase complex

Genes assigned to this bin (1):
- Sp6g34010
